Spermidine biosynthesis in Massilia eurypsychrophila

Class: Amine and polyamine biosynthesis. Proteins placed by automatic annotation (unreviewed entries).

Sub-pathway: spermidine from putrescine
Step 1 of 1: spermidine synthase (EC 2.5.1.16). Genes: speE (CR105_21010, A0A2G8TAM1)
  S-adenosyl 3-(methylsulfanyl)propylamine + putrescine = S-methyl-5'-thioadenosine + spermidine + H(+) [RHEA:12721]
